Tetrahydrofolate interconversion in Chromohalobacter israelensis DSM 3043

Class: One-carbon metabolism. Proteins placed by automatic annotation (unreviewed entries).

Member: methylenetetrahydrofolate reductase (NADH) (EC 1.5.1.54); methylenetetrahydrofolate reductase [NAD(P)H] (EC 1.5.1.20). Genes: Csal_0396 (Q1R0K0)
  (6S)-5-methyl-5,6,7,8-tetrahydrofolate + NAD(+) = (6R)-5,10-methylene-5,6,7,8-tetrahydrofolate + NADH + H(+) [RHEA:19821]
